# CAVIN2
Organism: Homo sapiens
Evidence: text mining, prediction, high-throughput screens or automatic expansion of pathway diagrams; not curated as such by hand
Identifier: O95810
Protein name: Caveolae-associated protein 2

Text-mined or predicted regulation:
- Transcription factors without a cited paper, each regulates transcription of CAVIN2: BRF2 [ReMap, DoRothEA confidence D]; CEBPA, CTCF, FOS, FOXA1, GATA2, GATA3, HNF4A, PRDM14, STAT1 [PAZAR, DoRothEA confidence D]; JUN [ENCODE-proximal]; TAL1 [ARACNe-GTEx, PAZAR, DoRothEA confidence D]